Lipid metabolism > sphingolipid biosynthesis
Davidia involucrata, MapMan bin assignment (PLAZA 5.0)

Identifier: 5.4
Parent bin: Lipid metabolism
Child terms with annotated genes: Lipid metabolism > sphingolipid biosynthesis > serine C-palmitoyltransferase complex (5); Lipid metabolism > sphingolipid biosynthesis > delta-8 sphingolipid desaturase (SLD) (2); Lipid metabolism > sphingolipid biosynthesis > sphingolipid fatty acid 2-hydroxylase (FAH) (2); Lipid metabolism > sphingolipid biosynthesis > ceramide glucosyltransferase (GCS) (2); Lipid metabolism > sphingolipid biosynthesis > ceramide kinase (1); Lipid metabolism > sphingolipid biosynthesis > glycosylinositol phosphorylceramide (GIPC) biosynthesis (10); Lipid metabolism > sphingolipid biosynthesis > serine C-palmitoyltransferase regulator (ORM) (4); Lipid metabolism > sphingolipid biosynthesis > ketosphinganine reductase (TSC10) (2); Lipid metabolism > sphingolipid biosynthesis > sphingobase hydroxylase (SBH) (4); Lipid metabolism > sphingolipid biosynthesis > delta-4 sphingolipid desaturase (DSD) (1); Lipid metabolism > sphingolipid biosynthesis > ceramide synthase (LOH) (6); Lipid metabolism > sphingolipid biosynthesis > sphingosine transfer protein (5); Lipid metabolism > sphingolipid biosynthesis > sphingoid long-chain base kinase (1); Lipid metabolism > sphingolipid biosynthesis > sphingoid long-chain base phosphate phosphatase (3)

Lipid metabolism > sphingolipid biosynthesis > serine C-palmitoyltransferase complex (5):
Dinv11216, Dinv23199, Dinv36492, Dinv36061, Dinv37116

Lipid metabolism > sphingolipid biosynthesis > delta-8 sphingolipid desaturase (SLD) (2):
- Dinv22893
- Dinv43875

Lipid metabolism > sphingolipid biosynthesis > sphingolipid fatty acid 2-hydroxylase (FAH) (2):
Dinv06925, Dinv14841

Lipid metabolism > sphingolipid biosynthesis > ceramide glucosyltransferase (GCS) (2):
- Dinv36687
- Dinv41667

Lipid metabolism > sphingolipid biosynthesis > ceramide kinase (1):
Dinv16859

Lipid metabolism > sphingolipid biosynthesis > glycosylinositol phosphorylceramide (GIPC) biosynthesis (10):
- Dinv20979
- Dinv31277
- Dinv20964
- Dinv08268
- Dinv28516
- Dinv35534
- Dinv14606
- Dinv37101
- Dinv20856
- Dinv34414

Lipid metabolism > sphingolipid biosynthesis > serine C-palmitoyltransferase regulator (ORM) (4):
- Dinv08465
- Dinv09787
- Dinv32611
- Dinv34227

Lipid metabolism > sphingolipid biosynthesis > ketosphinganine reductase (TSC10) (2):
Dinv38409, Dinv44493

Lipid metabolism > sphingolipid biosynthesis > sphingobase hydroxylase (SBH) (4):
Dinv13096, Dinv16638, Dinv34161, Dinv41014

Lipid metabolism > sphingolipid biosynthesis > delta-4 sphingolipid desaturase (DSD) (1):
- Dinv07542

Lipid metabolism > sphingolipid biosynthesis > ceramide synthase (LOH) (6):
- Dinv08282
- Dinv15560
- Dinv16570
- Dinv36838
- Dinv36839
- Dinv42158

Lipid metabolism > sphingolipid biosynthesis > sphingosine transfer protein (5):
Dinv04480 Dinv15917 Dinv15923 Dinv25456 Dinv25457

Lipid metabolism > sphingolipid biosynthesis > sphingoid long-chain base kinase (1):
- Dinv12635

Lipid metabolism > sphingolipid biosynthesis > sphingoid long-chain base phosphate phosphatase (3):
Dinv16340 Dinv16341 Dinv24034
